Organism: Candidatus Pantoea edessiphila. Proteins placed by automatic annotation (unreviewed entries).

Sub-pathway: dimethylallyl diphosphate from (2E)-4-hydroxy-3-methylbutenyl diphosphate
Step 1 of 1: 4-hydroxy-3-methylbut-2-enyl diphosphate reductase (EC 1.17.7.4). Genes: ispH (CRV10_01925, A0A2P5SW85)
  dimethylallyl diphosphate + 2 oxidized [2Fe-2S]-[ferredoxin] + H2O = (2E)-4-hydroxy-3-methylbut-2-enyl diphosphate + 2 reduced [2Fe-2S]-[ferredoxin] + 2 H(+) [RHEA:24825]
  isopentenyl diphosphate + 2 oxidized [2Fe-2S]-[ferredoxin] + H2O = (2E)-4-hydroxy-3-methylbut-2-enyl diphosphate + 2 reduced [2Fe-2S]-[ferredoxin] + 2 H(+) [RHEA:24488]

Pathway: dimethylallyl diphosphate biosynthesis (isoprenoid biosynthesis) in Candidatus Pantoea edessiphila.
